# Photosynthesis > photophosphorylation > chlororespiration > NADH dehydrogenase-like (NDH) complex > assembly and maintenance > assembly factor (CRR7)

Organism: Elaeis guineensis
Source: MapMan bin assignment (PLAZA 5.0)

Genes assigned to this bin (1):
- p5.00_sc00306_p0016

Identifier: 1.1.8.1.6.6
Parent bin: Photosynthesis > photophosphorylation > chlororespiration > NADH dehydrogenase-like (NDH) complex > assembly and maintenance
